Isopentenyl diphosphate biosynthesis via DXP pathway in Paracidovorax anthurii

Class: Isoprenoid biosynthesis. Proteins placed by automatic annotation (unreviewed entries).

Sub-pathway: isopentenyl diphosphate from 1-deoxy-D-xylulose 5-phosphate
Step 1 of 6: 1-deoxy-D-xylulose-5-phosphate reductoisomerase (EC 1.1.1.267). Genes: dxr (AX018_100439, A0A328ZTH3)
  2-C-methyl-D-erythritol 4-phosphate + NADP(+) = 1-deoxy-D-xylulose 5-phosphate + NADPH + H(+) [RHEA:13717]
Step 2 of 6: 2-C-methyl-D-erythritol 4-phosphate cytidylyltransferase (EC 2.7.7.60). Genes: ispD (AX018_100846, A0A328ZRM0)
  2-C-methyl-D-erythritol 4-phosphate + CTP + H(+) = 4-CDP-2-C-methyl-D-erythritol + diphosphate [RHEA:13429]
Step 3 of 6: 4-(cytidine 5'-diphospho)-2-C-methyl-D-erythritol kinase (EC 2.7.1.148). Genes: ispE (AX018_101426, A0A328ZBE8)
  4-CDP-2-C-methyl-D-erythritol + ATP = 4-CDP-2-C-methyl-D-erythritol 2-phosphate + ADP + H(+) [RHEA:18437]
Step 4 of 6: 2-C-methyl-D-erythritol 2,4-cyclodiphosphate synthase (EC 4.6.1.12). Genes: ispF (AX018_100847, A0A328ZQ59)
  4-CDP-2-C-methyl-D-erythritol 2-phosphate = 2-C-methyl-D-erythritol 2,4-cyclic diphosphate + CMP [RHEA:23864]
Step 6 of 6: 4-hydroxy-3-methylbut-2-enyl diphosphate reductase (EC 1.17.7.4). Genes: ispH (AX018_10725, A0A328YT15)
  isopentenyl diphosphate + 2 oxidized [2Fe-2S]-[ferredoxin] + H2O = (2E)-4-hydroxy-3-methylbut-2-enyl diphosphate + 2 reduced [2Fe-2S]-[ferredoxin] + 2 H(+) [RHEA:24488]
  dimethylallyl diphosphate + 2 oxidized [2Fe-2S]-[ferredoxin] + H2O = (2E)-4-hydroxy-3-methylbut-2-enyl diphosphate + 2 reduced [2Fe-2S]-[ferredoxin] + 2 H(+) [RHEA:24825]
